Amino sugar and nucleotide sugar metabolism - Streptococcus canis
KEGG pathway scai00520
Organism: Streptococcus canis (Prokaryotes > Bacteria > Bacilli > Streptococcus)
Projected from a reference pathway through KEGG orthologs, so not all of it need apply to this organism.
Class: Metabolism > Glycan biosynthesis and metabolism

## UDP-MurNAc biosynthesis, Fru-6P => UDP-MurNAc (module M00995, complete in this genome)
1) D-Fructose 6-phosphate => D-Glucosamine 6-phosphate. L-Glutamine + D-Fructose 6-phosphate <=> L-Glutamate + D-Glucosamine 6-phosphate (R00768, EC 2.6.1.16). Catalysed by glutamine---fructose-6-phosphate transaminase (isomerizing): glmS (NCTC12191_01751).
2) D-Glucosamine 6-phosphate <=> alpha-D-Glucosamine 1-phosphate. alpha-D-Glucosamine 1-phosphate <=> D-Glucosamine 6-phosphate (R02060, EC 5.4.2.10). Catalysed by phosphoglucosamine mutase: glmM (NCTC12191_01460).
3) alpha-D-Glucosamine 1-phosphate => N-Acetyl-alpha-D-glucosamine 1-phosphate. Acetyl-CoA + alpha-D-Glucosamine 1-phosphate <=> CoA + N-Acetyl-alpha-D-glucosamine 1-phosphate (R05332, EC 2.3.1.157). Catalysed by bifunctional UDP-N-acetylglucosamine pyrophosphorylase / glucosamine-1-phosphate N-acetyltransferase: glmU (NCTC12191_00080).
4) N-Acetyl-alpha-D-glucosamine 1-phosphate => UDP-N-acetyl-alpha-D-glucosamine. UTP + N-Acetyl-alpha-D-glucosamine 1-phosphate <=> Diphosphate + UDP-N-acetyl-alpha-D-glucosamine (R00416, EC 2.7.7.23). Catalysed by bifunctional UDP-N-acetylglucosamine pyrophosphorylase / glucosamine-1-phosphate N-acetyltransferase: glmU.
5) UDP-N-acetyl-alpha-D-glucosamine => UDP-N-acetyl-3-(1-carboxyvinyl)-D-glucosamine. Phosphoenolpyruvate + UDP-N-acetyl-alpha-D-glucosamine <=> UDP-N-acetyl-3-(1-carboxyvinyl)-D-glucosamine + Orthophosphate (R00660, EC 2.5.1.7). Catalysed by UDP-N-acetylglucosamine 1-carboxyvinyltransferase: murZ (NCTC12191_01329), murA (NCTC12191_01909).
6) UDP-N-acetyl-3-(1-carboxyvinyl)-D-glucosamine => UDP-N-acetylmuramate. UDP-N-acetylmuramate + NAD+ <=> UDP-N-acetyl-3-(1-carboxyvinyl)-D-glucosamine + NADH + H+ (R03191, EC 1.3.1.98). Catalysed by UDP-N-acetylmuramate dehydrogenase: murB (NCTC12191_01525). Alternatively: UDP-N-acetylmuramate + NADP+ <=> UDP-N-acetyl-3-(1-carboxyvinyl)-D-glucosamine + NADPH + H+ (R03192, EC 1.3.1.98). Catalysed by UDP-N-acetylmuramate dehydrogenase: murB.

## UDP-Glc biosynthesis, Glc => UDP-Glc (module M00549, complete in this genome)
1) alpha-D-Glucose => alpha-D-Glucose 6-phosphate. ATP + alpha-D-Glucose <=> ADP + alpha-D-Glucose 6-phosphate (R01786, EC 2.7.1.2). Catalysed by glucokinase: glcK (NCTC12191_01227).
2) alpha-D-Glucose 6-phosphate <=> D-Glucose 1-phosphate. D-Glucose 1-phosphate <=> alpha-D-Glucose 6-phosphate (R00959, EC 5.4.2.2). Catalysed by phosphoglucomutase: pgcA (NCTC12191_01255), manB (NCTC12191_01704).
3) D-Glucose 1-phosphate <=> UDP-glucose. UTP + D-Glucose 1-phosphate <=> Diphosphate + UDP-glucose (R00289, EC 2.7.7.9). Catalysed by UTP--glucose-1-phosphate uridylyltransferase: hasC.2 (NCTC12191_00802).

## UDP-Gal biosynthesis, Gal => UDP-Gal (module M00554, complete in this genome)
1) alpha-D-Galactose => alpha-D-Galactose 1-phosphate. ATP + alpha-D-Galactose <=> ADP + alpha-D-Galactose 1-phosphate (R01092, EC 2.7.1.6). Catalysed by galactokinase: galK (NCTC12191_00333).
2) alpha-D-Galactose 1-phosphate <=> UDP-alpha-D-galactose. UDP-glucose + alpha-D-Galactose 1-phosphate <=> D-Glucose 1-phosphate + UDP-alpha-D-galactose (R00955, EC 2.7.7.12). Catalysed by UDPglucose--hexose-1-phosphate uridylyltransferase: galT (NCTC12191_00332).

## Further reactions
* D-Fructose 6-phosphate <=> D-Mannose 6-phosphate. D-Mannose 6-phosphate <=> D-Fructose 6-phosphate (R00772, EC 5.3.1.8). Catalysed by mannose-6-phosphate isomerase: manA (NCTC12191_00973).
* UDP-glucose <=> UDP-alpha-D-galactose (R00291, EC 5.1.3.2). Catalysed by UDP-glucose 4-epimerase: galE_1 (NCTC12191_00331), galE_2 (NCTC12191_01875).
* D-Glucosamine 6-phosphate => D-Fructose 6-phosphate. D-Glucosamine 6-phosphate + H2O <=> D-Fructose 6-phosphate + Ammonia (R00765, EC 3.5.99.6). Catalysed by glucosamine-6-phosphate deaminase: nagB (NCTC12191_01297).
* N-Acetyl-D-mannosamine 6-phosphate <=> N-Acetyl-D-glucosamine 6-phosphate. N-Acetyl-D-glucosamine 6-phosphate <=> N-Acetyl-D-mannosamine 6-phosphate (R02087, EC 5.1.3.9). Catalysed by N-acylglucosamine-6-phosphate 2-epimerase: nanE (NCTC12191_00827).
* N-Acetyl-D-glucosamine 6-phosphate => D-Glucosamine 6-phosphate. N-Acetyl-D-glucosamine 6-phosphate + H2O <=> D-Glucosamine 6-phosphate + Acetate (R02059, EC 3.5.1.25). Catalysed by N-acetylglucosamine-6-phosphate deacetylase: nagA (NCTC12191_01069).
* Chitobiose => N-Acetyl-D-glucosamine. Chitobiose + H2O <=> 2 N-Acetyl-D-glucosamine (R00022, EC 3.2.1.52). Catalysed by hexosaminidase: glcA_1 (NCTC12191_00336).
* alpha-D-Glucose 6-phosphate <=> beta-D-Fructose 6-phosphate (R02740, EC 5.3.1.9). Catalysed by glucose-6-phosphate isomerase: pgi (NCTC12191_00798).
* alpha-D-Glucose 6-phosphate <=> D-Fructose 6-phosphate (R13199, EC 5.3.1.9). Catalysed by glucose-6-phosphate isomerase: pgi.
* D-Glucose 1-phosphate <=> ADP-glucose. ATP + D-Glucose 1-phosphate <=> Diphosphate + ADP-glucose (R00948, EC 2.7.7.27). Catalysed by glucose-1-phosphate adenylyltransferase: glgC_1 (NCTC12191_01919), glgC_2 (NCTC12191_01920).
* D-Mannose => D-Mannose 6-phosphate. Protein N(pi)-phospho-L-histidine + D-Mannose <=> Protein histidine + D-Mannose 6-phosphate (R02630, EC 2.7.1.191). Catalysed by mannose PTS system EIIA component: NCTC12191_01779, manL_2 (NCTC12191_01953); mannose PTS system EIIAB component: manL_1 (NCTC12191_01031); mannose PTS system EIIC component: manM_1 (NCTC12191_01030), manM_2 (NCTC12191_01955); mannose PTS system EIID component: manN (NCTC12191_01029), manZ (NCTC12191_01776), agaD_1 (NCTC12191_01954).
* D-Fructose => D-Fructose 6-phosphate. ATP + D-Fructose <=> ADP + D-Fructose 6-phosphate (R00760, EC 2.7.1.4). Catalysed by fructokinase: scrK (NCTC12191_00972).
* D-Glucose => alpha-D-Glucose 6-phosphate. Protein N(pi)-phospho-L-histidine + D-Glucose <=> Protein histidine + alpha-D-Glucose 6-phosphate (R02738, EC 2.7.1.199). Catalysed by glucose PTS system EIICB or EIICBA component: ptsG_2 (NCTC12191_00828).

## Modules complete in this genome
* UDP-Glc biosynthesis, Glc => UDP-Glc (M00549)
* UDP-Gal biosynthesis, Gal => UDP-Gal (M00554)
* UDP-GlcNAc biosynthesis, prokaryotes, Fru-6P => UDP-GlcNAc (M00909)
* UDP-MurNAc biosynthesis, Fru-6P => UDP-MurNAc (M00995)
